Leukotriene B4 biosynthesis in Ardeotis kori

Class: Lipid metabolism. Proteins placed by automatic annotation (unreviewed entries).

Member: leukotriene-A4 hydrolase (EC 3.3.2.6). Genes: Lta4h (ARDKOR_R11927, A0A7K8KSU4)
  leukotriene A4 + H2O = leukotriene B4 [RHEA:22324]
